UDP-N-acetyl-alpha-D-glucosamine biosynthesis in Yoonia rosea

Class: Nucleotide-sugar biosynthesis. Proteins placed by automatic annotation (unreviewed entries).

Sub-pathway: UDP-N-acetyl-alpha-D-glucosamine from N-acetyl-alpha-D-glucosamine 1-phosphate
Step 1 of 1: UDP-N-acetylglucosamine diphosphorylase (EC 2.7.7.23); glucosamine-1-phosphate N-acetyltransferase (EC 2.3.1.157). Genes: glmU (SAMN05421665_1180, A0A1R3WRD7)
  N-acetyl-alpha-D-glucosamine 1-phosphate + UTP + H(+) = UDP-N-acetyl-alpha-D-glucosamine + diphosphate [RHEA:13509]
  alpha-D-glucosamine 1-phosphate + acetyl-CoA = N-acetyl-alpha-D-glucosamine 1-phosphate + CoA + H(+) [RHEA:13725]
